Organism: Oryza sativa Kitaake
Source: MapMan bin assignment (PLAZA 5.0)

Genes assigned to this bin (3):
- OsKitaake03g153100
- OsKitaake03g317700
- OsKitaake03g341000

MapMan bin: External stimuli response > light > red/far red light > phytochrome photoreceptor (PHY)
Identifier: 26.1.1.1
Parent bin: External stimuli response > light > red/far red light
